Organism: Zea mays CML69
Source: MaizeGDB_E2P2_CML69 E2P2 pathway table (computationally predicted pathway/genome database)

Steps:
1. H+ + H2O + cytidine => uridine + ammonium (EC 3.5.4.5)
   enzyme: cytidine deaminase, encoded by Zm00020ab156670, Zm00020ab366440
2. uridine + ATP => H+ + UMP + ADP (EC 2.7.1.48)
   enzyme: uridine/cytidine kinase, encoded by Zm00020ab037120, Zm00020ab103010, Zm00020ab136750, Zm00020ab213090, Zm00020ab231880, Zm00020ab255610, Zm00020ab427320
3. cytidine + ATP => CMP + ADP + H+ (EC 2.7.1.48, 2.7.1.213)
   no enzyme is linked to this step in the database

Genes (9): Zm00020ab156670, Zm00020ab366440, Zm00020ab037120, Zm00020ab103010, Zm00020ab136750, Zm00020ab213090, Zm00020ab231880, Zm00020ab255610, Zm00020ab427320

The pathway described above is: pyrimidine ribonucleosides salvage I

Identifier: PWY-7193
Pathway class: Pyrimidine Nucleotide Salvage
Linked pathways: CMP -> CMP phosphorylation; UMP -> UTP and CTP de novo biosynthesis
Evidence in the reference record: experimental

Summary (from the reference record of this pathway):
General Background The essential ribonucleoside triphosphates (UTP and CTP) can be synthesized either de novo (see superpathway of pyrimidine ribonucleotides de novo biosynthesis) or by utilizing free pyrimidine bases (uracil and cytosine) or their nucleosides (uridine and cytidine) by importing them from the environment. Both free bases and nucleosides can be imported into the cell by specialized transporters [PMID 8982282, 22616996, 22857534]. On the other hand, nucleotides (which are phosphorylated) can not be imported due to their negative charge, and thus can not be salvaged from the environment. Salvage is very important for many types of organisms and cells. Studies with the plant Arabidopsis thaliana showed that uracil salvage is necessary for early development [PMID 19563437] and that uridine salvage plays a crucial role in photoassimilate allocation and partioning [PMID 21828290]. The inability to salvage uracil caused a light-dependent dramatic pale-green to albino phenotype, dwarfism and the inability to produce viable progeny in loss-of-function mutants [PMID 19563437]. In mammals it is generally accepted that only the liver and kidney maintain de novo pyrimidine and purine synthesis, and supply other tissues and organs, including the brain, with pyrimidine nucleosides (mainly uridine) and purine nucleosides and bases for nucleotide synthesis [PMID 11782482, 15772079, 16769123]. Any of the pyrimidine bases and pyrimidine nucleosides can in theory serve as a total source of pyrimidine for ribonucleoside triphosphates biosynthesis (and subsequently for deoxyribonucleoside triphosphates synthesis). It is well documented that yeast prefer to salvage nucleobases, while animals prefer the salvage of nucleosides. About This Pathway The key enzyme in this salvage pathway is uridine-cytidine kinase (also known as uridine kinase, EC 2.7.1.48). This enzyme catalyzes the phosphorylation of the nucleosides uridine and cytidine to their monophosphate forms. The enzyme is found in archaea, bacteria, fungi, plants and animals, although some differences exists among the enzymes. For example, the enzyme from Escherichia coli prefers GTP as the phosphate donor [PMID 211379], while the mammalian enzyme prefers ATP. The enzymes from Arabidopsis thaliana are dual-domain proteins, with the second domain resembling EC 2.4.2.9, uracil phosphoribosyltransferase, although they were shown to lack such activity [PMID 19563437]. Another enzyme that participates in the salvage of nucleosides is cytidine deaminase (EC 3.5.4.5). It has been shown in Escherichia coli that exogenously supplied cytidine is not directly converted to CMP. Instead, a very active cytidine deaminase converts it rapidly to uridine, which is phosphorylated to UMP, and eventually converted to UTP and CTP. However, exogenously supplied cytidine will be phosphorylated to CMP if cytidine deaminase is blocked by mutation. This pathway was shown to be the exclusive pyrimidine ribonucleoside salvage pathway operating in potato tubers [PMID 12244448].
